One subsystem of phaeogem Pelvetia canaliculata, a genome-scale metabolic model of Pelvetia canaliculata: 8 reactions and 41 genes.

- citrate + coenzyme A + ATP → oxaloacetate + acetyl-CoA + phosphate + ADP in the cytosol. ATP:citrate oxaloacetate-lyase ((pro-3S)-CH2COO- ->acetyl-CoA), encoded by (P_canaliculata_contig1355_4549_1) or (P_canaliculata_contig4953_17604_1 and P_canaliculata_contig24641_11754_1 and P_canaliculata_contig1355_4549_1) or (P_canaliculata_contig4953_17604_1) or (P_canaliculata_contig4953_17604_1 and P_canaliculata_contig24641_11754_1).
- pyruvate + coenzyme A + 2 an oxidized ferredoxin [iron-sulfur] cluster ⇌ acetyl-CoA + CO2 + 2 a reduced ferredoxin [iron-sulfur] cluster + H+ in the cytosol. pyruvate oxidoreductase, encoded by P_canaliculata_contig1140_1800_1.
- (S)-malate + NAD+ ⇌ oxaloacetate + NADH + H+ in the cytosol. (S)-malate:NAD+ oxidoreductase, encoded by (P_canaliculata_contig17888_9050_1) or (P_canaliculata_contig53625_18258_1) or (P_canaliculata_contig2_10018_1 and P_canaliculata_contig22331_10948_1) or (P_canaliculata_contig28543_13074_1) or (P_canaliculata_contig35662_14854_1) or (P_canaliculata_contig18754_9437_1 and P_canaliculata_contig17888_9050_1) or (P_canaliculata_contig30_13511_1) or (P_canaliculata_contig53625_18258_1 and P_canaliculata_contig30_13511_1) or (P_canaliculata_contig35662_14854_1 and P_canaliculata_contig28543_13074_1).
- (S)-malate ⇌ fumarate + H2O in the cytosol. (S)-Malate hydro-lyase, encoded by (P_canaliculata_contig8139_21896_1) or (P_canaliculata_contig34_14503_1 and P_canaliculata_contig8762_22623_1) or (P_canaliculata_contig8762_22623_1) or (P_canaliculata_contig3635_15031_1).
- a menaquinol + fumarate ⇌ a menaquinone + succinate in the cytosol. FRD, encoded by (P_canaliculata_contig46937_17169_1) or (P_canaliculata_contig9759_23854_1 and P_canaliculata_contig152586_6616_1) or (P_canaliculata_contig17265_8753_1) or (P_canaliculata_contig121807_2867_1 and P_canaliculata_contig540_18305_1) or (P_canaliculata_contig4_15769_1) or (P_canaliculata_contig114100_1817_1) or (P_canaliculata_contig114100_1817_1 and P_canaliculata_contig46937_17169_1) or (P_canaliculata_contig121807_2867_1) or (P_canaliculata_contig82987_22067_1).
- succinate + coenzyme A + ATP ⇌ succinyl-CoA + ADP + phosphate in the cytosol. Succinate:CoA ligase (ADP-forming), encoded by (P_canaliculata_contig158507_7263_1 and P_canaliculata_contig26_12250_1) or (P_canaliculata_contig26_12250_1) or (P_canaliculata_contig158507_7263_1) or (P_canaliculata_contig125189_3289_1) or (P_canaliculata_contig125189_3289_1 and P_canaliculata_contig1046_626_1).
- D-threo-isocitrate + NADP+ ⇌ 2-oxoglutarate + CO2 + NADPH in the cytosol. isocitrate dehydrogenase, encoded by (P_canaliculata_contig12234_2941_1) or (P_canaliculata_contig1740_8799_1) or (P_canaliculata_contig11148_1497_1) or (P_canaliculata_contig9_22913_1) or (P_canaliculata_contig191_9630_1).
- ATP + pyruvate + hydrogencarbonate → H+ + oxaloacetate + ADP + phosphate in the cytosol. Pyruvate:carbon-dioxide ligase (ADP-forming), encoded by (P_canaliculata_contig185_9326_1) or (P_canaliculata_contig142078_5402_1) or (P_canaliculata_contig11050_1378_1) or (P_canaliculata_contig185_9326_1 and P_canaliculata_contig11050_1377_1 and P_canaliculata_contig11050_1378_1) or (P_canaliculata_contig49251_17566_1) or (P_canaliculata_contig10665_888_1) or (P_canaliculata_contig134341_4410_1).

Genes: P_canaliculata_contig1355_4549_1, P_canaliculata_contig4953_17604_1, P_canaliculata_contig24641_11754_1, P_canaliculata_contig8139_21896_1, P_canaliculata_contig34_14503_1, P_canaliculata_contig8762_22623_1, P_canaliculata_contig3635_15031_1, P_canaliculata_contig12234_2941_1, P_canaliculata_contig1740_8799_1, P_canaliculata_contig11148_1497_1, P_canaliculata_contig9_22913_1, P_canaliculata_contig191_9630_1, P_canaliculata_contig17888_9050_1, P_canaliculata_contig53625_18258_1, P_canaliculata_contig2_10018_1, P_canaliculata_contig22331_10948_1, P_canaliculata_contig28543_13074_1, P_canaliculata_contig35662_14854_1, P_canaliculata_contig18754_9437_1, P_canaliculata_contig30_13511_1, P_canaliculata_contig1140_1800_1, P_canaliculata_contig185_9326_1, P_canaliculata_contig142078_5402_1, P_canaliculata_contig11050_1378_1, P_canaliculata_contig11050_1377_1, P_canaliculata_contig49251_17566_1, P_canaliculata_contig10665_888_1, P_canaliculata_contig134341_4410_1, P_canaliculata_contig46937_17169_1, P_canaliculata_contig9759_23854_1, P_canaliculata_contig152586_6616_1, P_canaliculata_contig17265_8753_1, P_canaliculata_contig121807_2867_1, P_canaliculata_contig540_18305_1, P_canaliculata_contig4_15769_1, P_canaliculata_contig114100_1817_1, P_canaliculata_contig82987_22067_1, P_canaliculata_contig158507_7263_1, P_canaliculata_contig26_12250_1, P_canaliculata_contig125189_3289_1, P_canaliculata_contig1046_626_1

Subsystem: reductive TCA cycle I